Cholestasis
Sus scrofa pathway, WikiPathways WP5238
This pathway was inferred from Homo sapiens pathway WP5238.gpml (WP5238_r141088) with a 91.0% conversion rate.
Classified as: hepatocyte; cholestasis; cholestasis pathway

Genetic causes of cholestasis. The pathway describes the enzymes involved in the bile acid (Ba) uptake and metabolism.

Steps of the pathway (the order is not curated; it follows the arrows of the diagram):
1. HDL leads to Cholesteryl esters
2. Cholesteryl esters is converted to Cholesterol (PMID 16753029)
3. Cholesterol is converted to Bile acid (PMID 23897684)
4. Cholesterol is converted to Chol
5. Bile acid leads to Ba
6. Bile acid stimulates NR1H4 (PMID 26579439)
7. Ba leads to Ba
8. Ba leads to Bile acid
9. Ba leads to HCO3(-)
10. NR1H4 stimulates ABCC2 (PMID 11706036)
11. NR1H4 stimulates (ABCG5, ABCG8) (PMID 15611112)
12. NR1H4 stimulates (ABCG5, ABCG8, ABCB11, Bile canaliculus, ABCC2) (PMID 12971955)
13. NR1H4 leads to [Regulation of BA synthesis and transport] (PMID 17720959)
14. (ABCG5, ABCG8) leads to (ABCG5, ABCG8)
15. LDL leads to Cholesteryl esters
16. Na⁺ leads to Na⁺
17. Acetyl CoA is converted to Cholesterol (catalysed by HMGCR; PMID 19141679, 15535874)
18. Bile acid stimulates NR1H4 (PMID 18927204)
19. NR1H4 inhibits NR1I3 (PMID 22242859)
20. NR1H4 stimulates ABCB4 (PMID 29895698)
21. NR1H4 stimulates PPAR-a (PMID 12554753)
22. NR1I3 stimulates MRP4 (LOC100152536) (PMID 21296199)
23. PPAR-a stimulates ABCC3 (PMID 27193034)
24. PPAR-a stimulates MRP4 (LOC100152536) (PMID 16467456)
25. PPAR-a stimulates ABCB4 (PMID 24122873)
26. ATP8B1 stimulates NR1H4 (PMID 19381753)
27. Na⁺ leads to Ba
28. Cations leads to HCO3(-)
29. ABCB4 -> ABCB4 (transcription/translation) (stimulated by NR1H4:RXRA complex; PMID 14527955, 30896855)
30. ABCB11 -> ABCB11 (transcription/translation) (stimulated by NR1H4:RXRA complex; PMID 12519787, 29548878)

Also drawn, without a connecting line: SCARB1; LDLR; EPHX1; Tight junction; SLCO1A2; GSH; SLC10A1; Phospholipids; Bile canaliculus; SLC22A1

Gene products (19): ABCG5, NR1I3, ABCG8, ABCB11, NR1H4, ABCC2, EPHX1, SLCO1A2, HMGCR, TJP2, ABCB4, RXRA, ATP8B1, SLC10A1, SLC22A1, ABCC3, LOC100152536, LDLR, SCARB1

Small molecules: Cations (CHEBI:25697), Cholesterol (CHEBI:16113), Na⁺ (CHEBI:29101), Ba (CHEBI:22868), PPAR-a (CHEBI:70782), Phospholipids (CHEBI:16247), HDL (CHEBI:39025), Cholesteryl esters (CHEBI:17002), Acetyl CoA (ChEBI 15351), LDL (CHEBI:39026), HCO3(-) (CHEBI:17544), GSH (CHEBI:16856), Bile acid (ChEBI 3098), Chol (CHEBI:16113)

Linked pathways: Regulation of BA synthesis and transport
Diagram labels: Hepatocyte; (Alternative BA export); (BA uptake); (Biliary secretion - normal state); Transcription - Translation
Notes on components:
- ABCB11: Bile salt export pump
- NR1H4: Farnesoid X Receptor
- ABCC2: Multidrug resistance-associated protein 2
- EPHX1: microsomal epoxide hydrolase
- SLCO1A2: Solute carrier organic anion transporter family member
- TJP2: Tight junction protein ZO-2
- ABCB4: Multidrug resistance protein 3
- RXRA: Retinoid X receptor
- ATP8B1: familial intrahepatic cholestasis 1
- SLC10A1: sodium/bile acid cotransporter
- SLC22A1: Organic cation transporter 1
- ABCC3: Multidrug resistance associated protein 3
- MRP4 (LOC100152536): Multidrug resistance associated protein 4
- LDLR: microsomal epoxide hydrolase
- SCARB1: Scavenger receptor class B member 1
References:
- Huang L et al. (2003) Farnesoid X receptor activates transcription of the phospholipid pump MDR3. J Biol Chem. PMID 14527955
- Dong B et al. (2019) Activation of FXR by obeticholic acid induces hepatic gene expression of SR-BI through a novel mechanism of transcriptional synergy with the nuclear receptor LXR. Int J Mol Med. PMID 30896855
- Zollner G et al. (2003) Role of nuclear bile acid receptor, FXR, in adaptive ABC transporter regulation by cholic and ursodeoxycholic acid in mouse liver, kidney and intestine. J Hepatol. PMID 12971955
- Kassam A et al. (2003) Retinoid X receptor (RXR) agonist-induced antagonism of farnesoid X receptor (FXR) activity due to absence of coactivator recruitment and decreased DNA binding. J Biol Chem. PMID 12519787
- Gautherot J et al. (2018) Thyroid hormone receptor β1 stimulatesABCB4to increase biliary phosphatidylcholine excretion in mice. J Lipid Res. PMID 29895698
- Chiang JY (2013) Bile acid metabolism and signaling. Compr Physiol. PMID 23897684
- Chang TY et al. (2009) Acyl-coenzyme A:cholesterol acyltransferases. Am J Physiol Endocrinol Metab. PMID 19141679
- Hiebl V et al. (2018) Natural products as modulators of the nuclear receptors and metabolic sensors LXR, FXR and RXR. Biotechnol Adv. PMID 29548878
- Kim I et al. (2007) Differential regulation of bile acid homeostasis by the farnesoid X receptor in liverand intestine. J Lipid Res. PMID 17720959
- Chang TY et al. (2006) Cholesterol sensing, trafficking, and esterification. Annu Rev Cell Dev Biol. PMID 16753029
- More VR et al. (2017) PPAR-α, a lipid-sensing transcription factor, regulates blood-brain barrier efflux transporter expression. J Cereb Blood Flow Metab. PMID 27193034
- Renga B et al. (2011) Farnesoid X receptor suppresses constitutive androstane receptor activity at the multidrug resistance protein-4promoter. Biochim Biophys Acta. PMID 21296199
- Eloranta JJ et al. (2008) The role of FXR in disorders of bile acid homeostasis. Physiology (Bethesda). PMID 18927204
- Kast HR et al. (2002) Regulation of multidrug resistance-associated protein 2 (ABCC2) by the nuclear receptors pregnane X receptor, farnesoid X-activated receptor, and constitutive androstane receptor. J Biol Chem. PMID 11706036
- Pineda Torra I et al. (2003) Bile acids induce the expression of the human peroxisome proliferator-activated receptor alpha gene via activation of the farnesoid X receptor. Mol Endocrinol. PMID 12554753
- Ding L et al. (2015) Bile acid nuclear receptor FXR and digestive system diseases. Acta Pharm Sin B. PMID 26579439
- Friesen JA et al. (2004) The 3-hydroxy-3-methylglutaryl coenzyme-A (HMG-CoA) reductases. Genome Biol. PMID 15535874
- Moffit JS et al. (2006) Induction of hepatic transporters multidrug resistance-associated proteins (Mrp) 3 and 4 by clofibrate is regulated by peroxisome proliferator-activated receptor alpha. J Pharmacol Exp Ther. PMID 16467456
- Koh S et al. (2009) FIC1-mediated stimulation of FXR activity is decreased with PFIC1 mutations in HepG2 cells. J Gastroenterol. PMID 19381753
- Ghonem NS et al. (2014) Peroxisome proliferator-activated receptor α activates human multidrug resistance transporter 3/ATP-binding cassette protein subfamily B4 transcription and increases rat biliary phosphatidylcholine secretion. Hepatology. PMID 24122873
- Fiorucci S et al. (2012) Development of FXR, PXR and CAR agonists and antagonists for treatment of liver disorders. Curr Top Med Chem. PMID 22242859
- Yu L et al. (2005) Expression of ABCG5 and ABCG8 is required for regulation of biliary cholesterol secretion. J Biol Chem. PMID 15611112